Organism: Lysinibacter cavernae. Proteins placed by automatic annotation (unreviewed entries).

Sub-pathway: (S)-tetrahydrodipicolinate from L-aspartate
Step 1 of 4: aspartate kinase (EC 2.7.2.4). Genes: FHX76_003151 (A0A7X5TU23)
  L-aspartate + ATP = 4-phospho-L-aspartate + ADP [RHEA:23776]
Step 2 of 4: aspartate-semialdehyde dehydrogenase (EC 1.2.1.11). Genes: asd (FHX76_003150, A0A7X5R4M8)
  L-aspartate 4-semialdehyde + phosphate + NADP(+) = 4-phospho-L-aspartate + NADPH + H(+) [RHEA:24284]
Step 3 of 4: 4-hydroxy-tetrahydrodipicolinate synthase (EC 4.3.3.7). Genes: dapA (FHX76_000064, A0A7X5QYE2)
  L-aspartate 4-semialdehyde + pyruvate = (2S,4S)-4-hydroxy-2,3,4,5-tetrahydrodipicolinate + H2O + H(+) [RHEA:34171]
Step 4 of 4: 4-hydroxy-tetrahydrodipicolinate reductase (EC 1.17.1.8). Genes: dapB (FHX76_000056, A0A7X5QYB5)
  (S)-2,3,4,5-tetrahydrodipicolinate + NADP(+) + H2O = (2S,4S)-4-hydroxy-2,3,4,5-tetrahydrodipicolinate + NADPH + H(+) [RHEA:35331]
  (S)-2,3,4,5-tetrahydrodipicolinate + NAD(+) + H2O = (2S,4S)-4-hydroxy-2,3,4,5-tetrahydrodipicolinate + NADH + H(+) [RHEA:35323]

Sub-pathway: LL-2,6-diaminopimelate from (S)-tetrahydrodipicolinate (succinylase route)
Step 1 of 3: 2,3,4,5-tetrahydropyridine-2,6-dicarboxylate N-succinyltransferase (EC 2.3.1.117). Genes: dapD (FHX76_000201, A0A7X5QYJ1)
  (S)-2,3,4,5-tetrahydrodipicolinate + succinyl-CoA + H2O = (S)-2-succinylamino-6-oxoheptanedioate + CoA [RHEA:17325]
Step 3 of 3: succinyl-diaminopimelate desuccinylase (EC 3.5.1.18). Genes: FHX76_002673 (A0A7X5R3C7)
  N-succinyl-(2S,6S)-2,6-diaminopimelate + H2O = (2S,6S)-2,6-diaminopimelate + succinate [RHEA:22608]

Sub-pathway: DL-2,6-diaminopimelate from LL-2,6-diaminopimelate
Step 1 of 1: diaminopimelate epimerase (EC 5.1.1.7). Genes: dapF (FHX76_000078, A0A7X5TRY0)
  (2S,6S)-2,6-diaminopimelate = meso-2,6-diaminopimelate [RHEA:15393]

Sub-pathway: L-lysine from DL-2,6-diaminopimelate
Step 1 of 1: diaminopimelate decarboxylase (EC 4.1.1.20). Genes: lysA (FHX76_003257, A0A7X5R489)
  meso-2,6-diaminopimelate + H(+) = L-lysine + CO2 [RHEA:15101]

Pathway: L-lysine biosynthesis via DAP pathway (amino-acid biosynthesis) in Lysinibacter cavernae.
